Pathway: Two-component system - Streptomyces griseochromogenes
KEGG pathway sgs02020
Organism: Streptomyces griseochromogenes (Prokaryotes > Bacteria > Actinomycetota > Streptomyces)
Projected from a reference pathway through KEGG orthologs, so not all of it need apply to this organism.
Class: Environmental Information Processing > Signal transduction

Two-component signal transduction systems enable bacteria to sense, respond, and adapt to changes in their environment or in their intracellular state. Each two-component system consists of a sensor protein-histidine kinase (HK) and a response regulator (RR). In the prototypical two-component pathway, the sensor HK phosphorylates its own conserved His residue in response to a signal(s) in the environment. Subsequently, the phosphoryl group of HK is transferred onto a specific Asp residue on the RR. The activated RR can then effect changes in cellular physiology, often by regulating gene expression. Two-component pathways thus often enable cells to sense and respond to stimuli by inducing changes in transcription.

## Interactions and regulation (reference wiring, genes placed by orthology)
* Key: -> activation, -| inhibition, => induced expression, =| repressed expression, --- binding, -+- dissociation, ..> indirect effect, -/- lost interaction, ... state change.
* Orthophosphate is linked to AVL59_45265 [senX3] (relation type not given)
* AVL59_45265 [senX3] -> AVL59_45260 [regX3]/AVL59_29335 [regX3]/AVL59_31240 [regX3] (phosphorylation)
* AVL59_45260 [regX3]/AVL59_29335 [regX3]/AVL59_31240 [regX3] => AVL59_45625 [pstS]/AVL59_02030 [pstS]; AVL59_45265 [senX3]
* Potassium cation -> AVL59_10535 [kdpD]/AVL59_02165 [kdpD]/AVL59_02210 [kdpD]
* AVL59_10535 [kdpD]/AVL59_02165 [kdpD]/AVL59_02210 [kdpD] -> AVL59_10540 [kdpE]/AVL59_02205 [kdpE] (phosphorylation)
* AVL59_10540 [kdpE]/AVL59_02205 [kdpE] => AVL59_02190 [kdpA]; AVL59_02150 [kdpB]/AVL59_02195 [kdpB]; AVL59_02200 [kdpC]
* AVL59_06375 [desK] group (AVL59_06375 [desK], AVL59_38580 [desK], AVL59_46350 [desK], AVL59_46020 [desK]) -> AVL59_06380 [desR] group (AVL59_06380 [desR], AVL59_38590 [desR], AVL59_46355 [desR], AVL59_46015 [desR], AVL59_01140 [desR]) (phosphorylation)
* AVL59_03325 [mprB]/AVL59_45515 [mprB]/AVL59_25495 [mprB] -> AVL59_03320 [mprA] group (AVL59_03320 [mprA], AVL59_26795 [mprA], AVL59_45510 [mprA], AVL59_25500 [mprA]) (phosphorylation)
* AVL59_03320 [mprA] group => AVL59_06465 [pepD]/AVL59_45500 [pepD]/AVL59_46790 [pepD]
* CO is linked to AVL59_14190 [devS] (relation type not given)
* AVL59_14190 [devS] -> AVL59_14140 [devR] (phosphorylation)
* Nitric oxide is linked to AVL59_14190 [devS] (relation type not given)
* Oxygen is linked to AVL59_26800 [prrB] (relation type not given)
* AVL59_42785 [mtrB]/AVL59_05275 [mtrB] -> AVL59_42790 [mtrA] (phosphorylation)
* AVL59_42790 [mtrA] => dnaA
* AVL59_09075 [glnD] -> AVL59_09070 [glnB]/AVL59_39945 [glnB]

## Genes
* AVL59_40275: alkaline phosphatase [K01113; EC 3.1.3.1]
* AVL59_31940: alkaline phosphatase [K01113; EC 3.1.3.1]
* AVL59_37340: alkaline phosphatase [K01113; EC 3.1.3.1]
* AVL59_45265: two-component sensor histidine kinase [K07768; EC 2.7.13.3]
* AVL59_45260: DNA-binding response regulator [K07776]
* AVL59_29335: DNA-binding response regulator [K07776]
* AVL59_31240: DNA-binding response regulator [K07776]
* AVL59_45625: phosphate ABC transporter substrate-binding protein PstS [K02040]
* AVL59_02030: phosphate ABC transporter substrate-binding protein [K02040]
* AVL59_09165: RNA polymerase subunit sigma-70 [K02405]
* AVL59_10535: histidine kinase [K07646; EC 2.7.13.3]
* AVL59_02165: histidine kinase [K07646; EC 2.7.13.3]
* AVL59_02210: histidine kinase [K07646; EC 2.7.13.3]
* AVL59_10540: DNA-binding response regulator [K07667]
* AVL59_02205: DNA-binding response regulator [K07667]
* AVL59_02190: K+-transporting ATPase subunit A [K01546]
* AVL59_02150: K+-transporting ATPase subunit B [K01547; EC 7.2.2.6]
* AVL59_02195: K+-transporting ATPase subunit B [K01547; EC 7.2.2.6]
* AVL59_02200: K+-transporting ATPase subunit C [K01548]
* AVL59_36465: cytochrome B [K02259; EC 1.17.99.9]
* AVL59_03325: two-component sensor histidine kinase [K07653; EC 2.7.13.3]
* AVL59_45515: two-component sensor histidine kinase [K07653; EC 2.7.13.3]
* AVL59_25495: two-component sensor histidine kinase [K07653; EC 2.7.13.3]
* AVL59_03320: DNA-binding response regulator [K07669]
* AVL59_26795: DNA-binding response regulator [K07669]
* AVL59_45510: DNA-binding response regulator [K07669]
* AVL59_25500: DNA-binding response regulator [K07669]
* AVL59_06465: protease [K08372; EC 3.4.21.-]
* AVL59_45500: protease [K08372; EC 3.4.21.-]
* AVL59_46790: protease [K08372; EC 3.4.21.-]
* AVL59_42785: two-component sensor histidine kinase [K07654; EC 2.7.13.3]
* AVL59_05275: two-component sensor histidine kinase [K07654; EC 2.7.13.3]
* AVL59_42790: DNA-binding response regulator [K07670]
* dnaA (AVL59_00005): chromosomal replication initiation protein DnaA [K02313]
* AVL59_26800: two-component sensor histidine kinase [K07655; EC 2.7.13.3]
* AVL59_38290: hypothetical protein [K18353]
* AVL59_25170: hypothetical protein [K20483; EC 3.13.2.4]
* AVL59_25165: hypothetical protein [K20484; EC 3.13.2.4]
* AVL59_15470: hypothetical protein [K20486; EC 3.4.21.-]
* AVL59_37165: citrate lyase subunit beta [K01644; EC 4.1.3.34]
* AVL59_13880: citrate (pro-3S)-lyase [K01644; EC 4.1.3.34]
* AVL59_07075: malate dehydrogenase [K00027; EC 1.1.1.38]
* AVL59_42490: malate dehydrogenase [K00027; EC 1.1.1.38]
* AVL59_44610: NAD-dependent malic enzyme [K00027; EC 1.1.1.38]
* AVL59_31095: GDP-mannose dehydrogenase [K00066; EC 1.1.1.132]
* AVL59_14105: nitrate reductase subunit alpha [K00370; EC 1.7.5.1, 1.7.99.-]
* AVL59_14100: nitrate reductase subunit beta [K00371; EC 1.7.5.1, 1.7.99.-]
* AVL59_14090: respiratory nitrate reductase subunit gamma [K00374; EC 1.7.5.1, 1.7.99.-]
* AVL59_14095: nitrate reductase molybdenum cofactor assembly chaperone [K00373]
* AVL59_11545: LuxR family transcriptional regulator [K07689]
* AVL59_06375: histidine kinase [K07778; EC 2.7.13.3]
* AVL59_38580: two-component sensor histidine kinase [K07778; EC 2.7.13.3]
* AVL59_46350: histidine kinase [K07778; EC 2.7.13.3]
* AVL59_46020: hypothetical protein [K07778; EC 2.7.13.3]
* AVL59_06380: DNA-binding response regulator [K07693]
* AVL59_38590: DNA-binding response regulator [K07693]
* AVL59_46355: DNA-binding response regulator [K07693]
* AVL59_46015: DNA-binding response regulator [K07693]
* AVL59_01140: DNA-binding response regulator [K07693]
* AVL59_14190: histidine kinase [K07682; EC 2.7.13.3]
* AVL59_14140: DNA-binding response regulator [K07695]
* AVL59_05815: hypothetical protein [K02651]
* AVL59_05770: Flp pilus assembly protein CpaB [K02279]
* AVL59_05775: septum formation initiator [K02282]
* AVL59_02410: secretion protein [K02283; EC 7.4.2.8]
* AVL59_05790: secretion protein [K02283; EC 7.4.2.8]
* AVL59_02415: hypothetical protein [K12510]
* AVL59_05795: hypothetical protein [K12510]
* AVL59_05800: hypothetical protein [K12511]
* AVL59_09075: [protein-PII] uridylyltransferase [K00990; EC 2.7.7.59]
* AVL59_09070: transcriptional regulator [K04751]
* AVL59_39945: transcriptional regulator [K04751]
* AVL59_34650: glutamine synthetase [K01915; EC 6.3.1.2]
* AVL59_13415: glutamine synthetase [K01915; EC 6.3.1.2]
* AVL59_38015: type I glutamate--ammonia ligase [K01915; EC 6.3.1.2]
* AVL59_38095: glutamine synthetase [K01915; EC 6.3.1.2]
* AVL59_38230: type I glutamate--ammonia ligase [K01915; EC 6.3.1.2]
* AVL59_43200: acetyl-CoA acetyltransferase [K00626; EC 2.3.1.9]
* AVL59_38780: acetyl-CoA acetyltransferase [K00626; EC 2.3.1.9]
* AVL59_27775: acetyl-CoA acetyltransferase [K00626; EC 2.3.1.9]
* AVL59_37065: acetyl-CoA acetyltransferase [K00626; EC 2.3.1.9]
* AVL59_14985: acetyl-CoA acetyltransferase [K00626; EC 2.3.1.9]
* AVL59_07630: acetyl-CoA acetyltransferase [K00626; EC 2.3.1.9]
* AVL59_07895: C4-dicarboxylate transporter DctA [K11103]
* AVL59_26445: hydrogenase expression protein HypE [K06282; EC 1.12.99.6]
* AVL59_26450: hydrogenase [K06281; EC 1.12.99.6]
* AVL59_02315: Crp/Fnr family transcriptional regulator [K10914]
* AVL59_12405: Crp/Fnr family transcriptional regulator [K10914]
* AVL59_28160: glutaminase [K01425; EC 3.5.1.2]
* AVL59_19040: cytochrome BD ubiquinol oxidase subunit I [K00425; EC 7.1.1.7]
* AVL59_46965: cytochrome BD ubiquinol oxidase subunit I [K00425; EC 7.1.1.7]
* AVL59_19035: cytochrome BD oxidase subunit II [K00426; EC 7.1.1.7]
* AVL59_46960: cytochrome d ubiquinol oxidase subunit II [K00426; EC 7.1.1.7]
* AVL59_47030: protein tyrosine phosphatase [K25307; EC 3.1.3.48]
* AVL59_07455: protein-tyrosine-phosphatase [K25307; EC 3.1.3.48]
* AVL59_37110: UDP-N-acetylglucosamine 2-epimerase [K01791; EC 5.1.3.14]
* AVL59_33710: endoglucanase [K01179; EC 3.2.1.4]
* AVL59_32560: hypothetical protein [K01179; EC 3.2.1.4]
* AVL59_41890: endoglucanase [K01179; EC 3.2.1.4]
* AVL59_19435: glycoside hydrolase [K01179; EC 3.2.1.4]
